Polypeptide chain elongation in Robbsia andropogonis

Class: Protein biosynthesis. Proteins placed by automatic annotation (unreviewed entries).

Other members. Genes: efp (WM40_08425, A0A0F5K3G2)
